L-lysine biosynthesis via DAP pathway in Bifidobacterium ramosum

Class: Amino-acid biosynthesis. Proteins placed by automatic annotation (unreviewed entries).

Sub-pathway: (S)-tetrahydrodipicolinate from L-aspartate
Step 1 of 4: aspartate kinase (EC 2.7.2.4). Genes: DSM100688_0938 (A0A6L4X0Q1)
  L-aspartate + ATP = 4-phospho-L-aspartate + ADP [RHEA:23776]
Step 3 of 4: 4-hydroxy-tetrahydrodipicolinate synthase (EC 4.3.3.7). Genes: dapA (DSM100688_1255, A0A6L4X0U6)
  L-aspartate 4-semialdehyde + pyruvate = (2S,4S)-4-hydroxy-2,3,4,5-tetrahydrodipicolinate + H2O + H(+) [RHEA:34171]
Step 4 of 4: 4-hydroxy-tetrahydrodipicolinate reductase (EC 1.17.1.8). Genes: dapB (DSM100688_1254, A0A6L4X071)
  (S)-2,3,4,5-tetrahydrodipicolinate + NAD(+) + H2O = (2S,4S)-4-hydroxy-2,3,4,5-tetrahydrodipicolinate + NADH + H(+) [RHEA:35323]
  (S)-2,3,4,5-tetrahydrodipicolinate + NADP(+) + H2O = (2S,4S)-4-hydroxy-2,3,4,5-tetrahydrodipicolinate + NADPH + H(+) [RHEA:35331]

Sub-pathway: LL-2,6-diaminopimelate from (S)-tetrahydrodipicolinate (succinylase route)
Step 1 of 3: 2,3,4,5-tetrahydropyridine-2,6-dicarboxylate N-succinyltransferase (EC 2.3.1.117). Genes: dapD (DSM100688_1067, A0A6L4X0A0)
  (S)-2,3,4,5-tetrahydrodipicolinate + succinyl-CoA + H2O = (S)-2-succinylamino-6-oxoheptanedioate + CoA [RHEA:17325]

Sub-pathway: DL-2,6-diaminopimelate from LL-2,6-diaminopimelate
Step 1 of 1: diaminopimelate epimerase (EC 5.1.1.7). Genes: dapF (DSM100688_1299, A0A6L4X2B3)
  (2S,6S)-2,6-diaminopimelate = meso-2,6-diaminopimelate [RHEA:15393]

Sub-pathway: L-lysine from DL-2,6-diaminopimelate
Step 1 of 1: diaminopimelate decarboxylase (EC 4.1.1.20). Genes: lysA (DSM100688_1739, A0A6L4WYH0)
  meso-2,6-diaminopimelate + H(+) = L-lysine + CO2 [RHEA:15101]
